A KEGG organism pathway
Organism: Candidatus Njordibacter sp. Uisw_002 (Prokaryotes > Bacteria > other Gammaproteobacteria > Njordibacter)
Projected from a reference pathway through KEGG orthologs, so not all of it need apply to this organism.
Only part of this genome's gene assignments is listed here.

## Reactions
  Acetyl-CoA <=> Acetyl phosphate. Acetyl-CoA + Orthophosphate <=> CoA + Acetyl phosphate (R00230, EC 2.3.1.8). Catalysed by phosphate acetyltransferase: ABXT42_06395.
  Sulfoacetaldehyde => Acetyl phosphate + Sulfite. Sulfoacetaldehyde + Orthophosphate <=> Acetyl phosphate + Sulfite (R05651, EC 2.3.3.15). Catalysed by sulfoacetaldehyde acetyltransferase: xsc (ABXT42_07705).
  Sulfoacetate => Sulfoacetyl-CoA. Sulfoacetate + CoA + ATP <=> Sulfoacetyl-CoA + AMP + Diphosphate (R13030, EC 6.2.1.-). Catalysed by sulfoacetate-CoA ligase: ABXT42_02325.
  Sulfoacetyl-CoA => Sulfoacetaldehyde. Sulfoacetaldehyde + CoA + NADP+ <=> Sulfoacetyl-CoA + NADPH + H+ (R09557, EC 1.2.1.81). Catalysed by sulfoacetaldehyde dehydrogenase: ABXT42_02320.
  L-Glutamate => 2-Oxoglutarate. L-Glutamate + NAD+ + H2O <=> 2-Oxoglutarate + Ammonia + NADH + H+ (R00243, EC 1.4.1.2). Catalysed by glutamate dehydrogenase: ABXT42_01155.
  Taurine => Aminoacetaldehyde + Sulfite. Taurine + 2-Oxoglutarate + Oxygen <=> Sulfite + Aminoacetaldehyde + Succinate + CO2 (R05320, EC 1.14.11.17). Catalysed by taurine dioxygenase: ABXT42_09160.
  Taurine + Pyruvate <=> Sulfoacetaldehyde + L-Alanine (R05652, EC 2.6.1.77). Catalysed by taurine-pyruvate aminotransferase: ABXT42_06380.
  L-Alanine <=> Pyruvate. L-Alanine + NAD+ + H2O <=> Pyruvate + Ammonia + NADH + H+ (R00396, EC 1.4.1.1). Catalysed by alanine dehydrogenase: ald (ABXT42_06120).

This pathway is Taurine and hypotaurine metabolism - Candidatus Njordibacter sp. Uisw_002.
KEGG pathway njo00430
Class: Metabolism > Metabolism of other amino acids
